Organism: Zea mays CML322
Source: MaizeGDB_E2P2_CML322 E2P2 pathway table (computationally predicted pathway/genome database)

Steps:
1. 2 glutathione + hydrogen peroxide => glutathione disulfide + 2 H2O (EC 1.11.1.9)
   enzyme: glutathione peroxidase, encoded by Zm00025ab017310, Zm00025ab076190, Zm00025ab194020, Zm00025ab409490, Zm00025ab446470
   follows step 3
2. 2 glutathione + a hydroperoxy-fatty-acyl-[lipid] => glutathione disulfide + a hydroxy-fatty-acyl-[lipid] + H2O (EC 1.11.1.12)
   enzyme: phospholipid-hydroperoxide glutathione peroxidase, encoded by Zm00025ab076190, Zm00025ab194020, Zm00025ab289500, Zm00025ab446470
   follows step 3
3. glutathione disulfide + NADPH + H+ => 2 glutathione + NADP+ (EC 1.8.1.7)
   enzyme: glutathione-disulfide reductase, encoded by Zm00025ab005480, Zm00025ab201580, Zm00025ab269300, Zm00025ab441690
   follows step 1

Genes (10): Zm00025ab017310, Zm00025ab076190, Zm00025ab194020, Zm00025ab409490, Zm00025ab446470, Zm00025ab289500, Zm00025ab005480, Zm00025ab201580, Zm00025ab269300, Zm00025ab441690

This is the pathway glutathione-peroxide redox reactions

Identifier: PWY-4081
Pathway class: Reductant Biosynthesis
Evidence in the reference record: computational

Summary (from the reference record of this pathway):
General background: Within their life cycle plants are constantly confronted with the production of reactive oxygen species (ROS) generated in several metabolic processes such as photosynthesis and respiration. Plants have developed a sophisticated defense system including non-enzymatic and highly efficient enzymatic mechanisms to be protected from oxidative damage [PMID 11867229]. Thiols such as the main thiol and reductant in plants glutathione are involved in the detoxification of ROS and related stress factors maintaining the redox balance of the cell (see γ-glutamyl cycle). About the pathway: This pathway shows the reduction of various molecules such as peroxides, or protein-disulfides that are formed from two molecules of glutathione (GSH) and are condensed into the oxidized form of glutathione disulfide (GSSG). The Arabidopsis genome contains a small group of 8 genes encoding for glutathione peroxidases (GLX1-8) which have been shown to be expressed in various cell compartments [PMID 14617062] [PMID 17096689]. Amongst those GLX6 has been demonstrated to catalyze the reduction of hydroperoxides of phospholipids, hence acting as a phospholipid hydroperoxide glutathione peroxidase (PHGPX) (EC 1.11.1.12) in both mitochondria and cytosol [PMID 9511228] [PMID 14617062]. The exact molecular function of most of the remaining glutathione peroxidases remain to be experimentally verified, but it has been suggested that those isoenzymes may function to detoxify hydrogen peroxide using thioredoxin instead of glutathione [PMID 17096689]. The back reaction from GSSG to GSH is catalyzed by glutathione reductase. The gene encoding this enzyme has been identified and characterized in Arabidopsis thaliana. Genomic southern analysis indicates that GR exists as a single copy gene in Arabidopsis thaliana.
